Type III secretion system in Latilactobacillus sakei CBA3614

Genome GCF_009676365.1 (Bacilli); 1 of 37 orthologous groups present.

- YopM, Type III secretion system effector YopM, contains leucine-rich repeats (COG4886): GJ664_RS06785 (WP_094365672.1, 911 aa)
Not found in this genome: FlgN (COG3418), MltE (COG0741), LcrH (COG6021), LcrQ (COG6030), SctA (COG6009), SctB (COG6010), SctD (COG6011), SctE (COG5613), SctF (COG6012), SctG (COG3126), SctI (COG6013), SctJ (COG4669), SctK (COG6014), SctL (COG1317), SctN (COG1157), SctO (COG6015), SctP (COG6016), SctQ (COG1886), SctR (COG4790), SctS (COG4794), SctT (COG4791), SctU (COG4792), SctV (COG4789), SctW (COG6017), SycN (COG6023), TyeA (COG6024), YlqH (COG2257), YopE (COG6025), YopH (COG5599), YopP (COG6026), YopR (COG6028), YopT (COG6029), YscB (COG6020), YscE (COG6019), YscG (COG6018), YscX (COG6022)
